Tetrahydrofolate interconversion in Rhodopirellula baltica SH 1

Class: One-carbon metabolism. Proteins placed by automatic annotation (unreviewed entries).

Member: methylenetetrahydrofolate reductase (NADH) (EC 1.5.1.54); methylenetetrahydrofolate reductase [NAD(P)H] (EC 1.5.1.20). Genes: metF (RB7546, Q7UNJ7)
  (6S)-5-methyl-5,6,7,8-tetrahydrofolate + NAD(+) = (6R)-5,10-methylene-5,6,7,8-tetrahydrofolate + NADH + H(+) [RHEA:19821]
